Organism: Paracoccus halophilus. Proteins placed by automatic annotation (unreviewed entries).

Sub-pathway: acetyl-CoA from acetate
Step 1 of 2: acetate kinase (EC 2.7.2.1). Genes: ackA (IT41_18395, A0A099EVT6), ackA (IT41_16690, A0A099EXH9), ackA (IT41_13440, A0A099EZI2)
  acetate + ATP = acetyl phosphate + ADP [RHEA:11352]

Pathway: acetyl-CoA biosynthesis (metabolic intermediate biosynthesis) in Paracoccus halophilus.
